Citrate cycle (TCA cycle) - Arthrobacter sunyaminii
KEGG pathway asun00020
Organism: Arthrobacter sunyaminii (Prokaryotes > Bacteria > Actinomycetota > Arthrobacter)
Derived from the reference map by orthology, which does not show that the pathway is active here.
Class: Metabolism > Carbohydrate metabolism

The citrate cycle (TCA cycle, Krebs cycle) is an important aerobic pathway for the final steps of the oxidation of carbohydrates and fatty acids. The cycle starts with acetyl-CoA, the activated form of acetate, derived from glycolysis and pyruvate oxidation for carbohydrates and from beta oxidation of fatty acids. The two-carbon acetyl group in acetyl-CoA is transferred to the four-carbon compound of oxaloacetate to form the six-carbon compound of citrate. In a series of reactions two carbons in citrate are oxidized to CO2 and the reaction pathway supplies NADH for use in the oxidative phosphorylation and other metabolic processes. The pathway also supplies important precursor metabolites including 2-oxoglutarate. At the end of the cycle the remaining four-carbon part is transformed back to oxaloacetate. According to the genome sequence data, many organisms seem to lack genes for the full cycle, but contain genes for specific segments.

Citrate cycle (TCA cycle, Krebs cycle) (module M00009, complete in this genome):
1. Acetyl-CoA + Oxaloacetate <=> Citrate. Citrate + CoA <=> Acetyl-CoA + H2O + Oxaloacetate (R00351, EC 2.3.3.1). Catalysed by citrate synthase: KG104_06570, KG104_13785.
2. Citrate <=> Isocitrate. Citrate <=> cis-Aconitate + H2O (R01325, EC 4.2.1.3). Catalysed by aconitate hydratase: acnA (KG104_03500), KG104_07330. Then: Isocitrate <=> cis-Aconitate + H2O (R01900, EC 4.2.1.3). Catalysed by aconitate hydratase: acnA, KG104_07330. Alternatively: Citrate <=> Isocitrate (R01324, EC 4.2.1.3). Catalysed by aconitate hydratase: acnA, KG104_07330.
3. Isocitrate => 2-Oxoglutarate. Isocitrate + NADP+ <=> Oxalosuccinate + NADPH + H+ (R01899, EC 1.1.1.42). Catalysed by isocitrate dehydrogenase: KG104_04475. Then: Oxalosuccinate <=> 2-Oxoglutarate + CO2 (R00268, EC 1.1.1.42). Catalysed by isocitrate dehydrogenase: KG104_04475. Alternatively: Isocitrate + NADP+ <=> 2-Oxoglutarate + CO2 + NADPH + H+ (R00267, EC 1.1.1.42). Catalysed by isocitrate dehydrogenase: KG104_04475.
4. 2-Oxoglutarate + Enzyme N6-(lipoyl)lysine => [Dihydrolipoyllysine-residue succinyltransferase] S-succinyldihydrolipoyllysine. 2-Oxoglutarate + Thiamin diphosphate <=> 3-Carboxy-1-hydroxypropyl-ThPP + CO2 (R00621, EC 1.2.4.2). Catalysed by multifunctional 2-oxoglutarate metabolism enzyme: KG104_13015. Then: 3-Carboxy-1-hydroxypropyl-ThPP + Enzyme N6-(lipoyl)lysine <=> [Dihydrolipoyllysine-residue succinyltransferase] S-succinyldihydrolipoyllysine + Thiamin diphosphate (R03316, EC 1.2.4.2). Catalysed by multifunctional 2-oxoglutarate metabolism enzyme: KG104_13015. Alternatively: 2-Oxoglutarate + Enzyme N6-(lipoyl)lysine <=> [Dihydrolipoyllysine-residue succinyltransferase] S-succinyldihydrolipoyllysine + CO2 (R01700, EC 1.2.4.2). Catalysed by multifunctional 2-oxoglutarate metabolism enzyme: KG104_13015.
5. [Dihydrolipoyllysine-residue succinyltransferase] S-succinyldihydrolipoyllysine <=> Succinyl-CoA + Enzyme N6-(dihydrolipoyl)lysine. Succinyl-CoA + Enzyme N6-(dihydrolipoyl)lysine <=> CoA + [Dihydrolipoyllysine-residue succinyltransferase] S-succinyldihydrolipoyllysine (R02570, EC 2.3.1.61). Catalysed by multifunctional 2-oxoglutarate metabolism enzyme: KG104_13015.
6. Enzyme N6-(dihydrolipoyl)lysine <=> Enzyme N6-(lipoyl)lysine. Enzyme N6-(dihydrolipoyl)lysine + NAD+ <=> Enzyme N6-(lipoyl)lysine + NADH + H+ (R07618, EC 1.8.1.4). Catalysed by dihydrolipoyl dehydrogenase: lpdA (KG104_07125), lpdA (KG104_10075).
7. Succinyl-CoA <=> Succinate. ATP + Succinate + CoA <=> ADP + Orthophosphate + Succinyl-CoA (R00405, EC 6.2.1.5). Catalysed by succinyl-CoA synthetase alpha subunit: sucD (KG104_02680); succinyl-CoA synthetase beta subunit: sucC (KG104_02675). Alternatively: Succinyl-CoA + Acetate <=> Acetyl-CoA + Succinate (R10343, EC 2.8.3.18). Catalysed by succinyl-CoA:acetate CoA-transferase: KG104_02415.
8. Succinate <=> Fumarate. Quinone + Succinate <=> Hydroquinone + Fumarate (R02164, EC 1.3.5.1). Catalysed by succinate dehydrogenase flavoprotein subunit: KG104_04605; succinate dehydrogenase iron-sulfur subunit: KG104_04600; succinate dehydrogenase cytochrome b subunit: sdhC (KG104_04615); succinate dehydrogenase membrane anchor subunit: KG104_04610.
9. Fumarate <=> (S)-Malate. (S)-Malate <=> Fumarate + H2O (R01082, EC 4.2.1.2). Catalysed by fumarate hydratase, class II: KG104_04835.
10. (S)-Malate => Oxaloacetate. (S)-Malate + Quinone <=> Oxaloacetate + Hydroquinone (R00361, EC 1.1.5.4). Catalysed by malate dehydrogenase (quinone): KG104_12510.

Pyruvate oxidation, pyruvate => acetyl-CoA (module M00307, complete in this genome):
1. Pyruvate + Thiamin diphosphate => 2-(alpha-Hydroxyethyl)thiamine diphosphate. Pyruvate + Thiamin diphosphate <=> 2-(alpha-Hydroxyethyl)thiamine diphosphate + CO2 (R00014, EC 1.2.4.1). Catalysed by pyruvate dehydrogenase E1 component: aceE (KG104_11815).
2. 2-(alpha-Hydroxyethyl)thiamine diphosphate + Enzyme N6-(lipoyl)lysine <=> [Dihydrolipoyllysine-residue acetyltransferase] S-acetyldihydrolipoyllysine + Thiamin diphosphate (R03270, EC 1.2.4.1). Catalysed by pyruvate dehydrogenase E1 component: aceE.
3. [Dihydrolipoyllysine-residue acetyltransferase] S-acetyldihydrolipoyllysine <=> Acetyl-CoA + Enzyme N6-(dihydrolipoyl)lysine. Acetyl-CoA + Enzyme N6-(dihydrolipoyl)lysine <=> CoA + [Dihydrolipoyllysine-residue acetyltransferase] S-acetyldihydrolipoyllysine (R02569, EC 2.3.1.12). Catalysed by pyruvate dehydrogenase E2 component (dihydrolipoyllysine-residue acetyltransferase): sucB (KG104_07120).
Alternative to steps 1-3: Pyruvate => Acetyl-CoA. Pyruvate + CoA + NAD+ <=> Acetyl-CoA + CO2 + NADH + H+ (R00209, EC 1.2.1.104). Catalysed by pyruvate dehydrogenase E1 component: aceE; dihydrolipoyl dehydrogenase: lpdA; pyruvate dehydrogenase E2 component (dihydrolipoyllysine-residue acetyltransferase): sucB.
4. Enzyme N6-(dihydrolipoyl)lysine <=> Enzyme N6-(lipoyl)lysine. Reaction R07618 (lpdA), as in step 6 of module M00009.

Further reactions:
Oxaloacetate => Phosphoenolpyruvate. GTP + Oxaloacetate <=> GDP + Phosphoenolpyruvate + CO2 (R00431, EC 4.1.1.32). Catalysed by phosphoenolpyruvate carboxykinase (GTP): KG104_01795.
Oxaloacetate => Phosphoenolpyruvate. ITP + Oxaloacetate <=> IDP + Phosphoenolpyruvate + CO2 (R00726, EC 4.1.1.32). Catalysed by phosphoenolpyruvate carboxykinase (GTP): KG104_01795.
Pyruvate => Oxaloacetate. ATP + Pyruvate + HCO3- <=> ADP + Orthophosphate + Oxaloacetate (R00344, EC 6.4.1.1). Catalysed by pyruvate carboxylase: KG104_06720.

Compounds on the reference map, across all species:
Pyruvate; Acetyl-CoA; 2-Oxoglutarate; Oxaloacetate; Succinate; Thiamin diphosphate; Phosphoenolpyruvate; Succinyl-CoA; Fumarate; (S)-Malate; Citrate; Isocitrate; cis-Aconitate; 2-(alpha-Hydroxyethyl)thiamine diphosphate; Oxalosuccinate; 3-Carboxy-1-hydroxypropyl-ThPP; Enzyme N6-(lipoyl)lysine; Enzyme N6-(dihydrolipoyl)lysine; [Dihydrolipoyllysine-residue succinyltransferase] S-succinyldihydrolipoyllysine; [Dihydrolipoyllysine-residue acetyltransferase] S-acetyldihydrolipoyllysine

Modules complete in this genome:
Citrate cycle, first carbon oxidation, oxaloacetate => 2-oxoglutarate (M00010)
Citrate cycle, second carbon oxidation, 2-oxoglutarate => oxaloacetate (M00011)
Gluconeogenesis, oxaloacetate => fructose-6P (M00003)
Citrate cycle (TCA cycle, Krebs cycle) (M00009)
Pyruvate oxidation, pyruvate => acetyl-CoA (M00307)
Methylcitrate cycle (M00982)

Related pathways:
Glycolysis / Gluconeogenesis; Ascorbate and aldarate metabolism; Fatty acid biosynthesis; Fatty acid degradation; Oxidative phosphorylation; Arginine biosynthesis; Alanine, aspartate and glutamate metabolism; Valine, leucine and isoleucine degradation; Tyrosine metabolism; D-Amino acid metabolism; Glyoxylate and dicarboxylate metabolism
